# A0A8I6ADL6
Organism: Rattus norvegicus (translated from human by orthology)
Identifier: A0A8I6ADL6

Regulation collected from pathway and interaction resources:
1. A6IW61 inhibits (majority of sources) or activates A0A8I6ADL6 [BEL-Large-Corpus, BioGRID, Cui2007, DIP, HINT, HPRD, HPRD-phos, InnateDB, IntAct, KEGG, Macrophage, NCI-PID, NetPath, PhosphoPoint, PhosphoSite, REACH, RLIMS-P, Reactome, SIGNOR, SPIKE, Sparser, TCRcuration, Wang, iPTMnet, phosphoELM; PMID 15217903, 15919917, 18202307, 18375836, 18539148, 18593939, 18981174, 25595906, 9891086, 14743216, 19196987, 21423167, 10085062, 10320352, 10527519, 10807933, 10889159, 11080499, 11158290, 11368781, 11527961, 12054687, 12411322, 12429743, 12486103, 12624112, 12709429, 12943667, 15125833, 15125834, 15456896, 15574499, 15856023, 16126728, 16286467, 16319058, 16365431, 16611882, 16737960, 16818647, 16888014, 17079871, 17363905, 18519641, 18723677, 19345327, 19959994, 20434986, 20449947, 21399639, 21765415, 22037600, 22904686, 22990857, 23816567, 24469399, 24611898, 24912152, 25759022, 26221961, 26740240, 26802121, 27497262, 28214532, 29650758, 29958295, 30254148, 35918322, 9346485, 9520446, 9689078, 9721103, 9751059, 9914500, 10723127, 8601309, 9214631, 16291755, 15024091, 16023083, 10398585, 10421793, 10783893, 12138192, 12403772, 16007147, 7796813, 8657102, 10195894, 10329646, 10602462, 10723801, 10880512, 11087742, 12514169, 12949498, 15145317, 15214841, 15218526, 15371334, 15836773, 16153868, 16177806, 16285893, 16493424, 16495515, 16793322, 16846590, 16965765, 16970925, 17072322, 17468758, 17561400, 17706453, 17965022, 7739562, 7862124, 7878466, 14636585, 10882136, 11356195, 11815618, 11858955, 11923072, 14751757, 15210742, 17322026, 17615396, 17693123, 18657515, 20001801, 21490922, 22579987, 22953243, 23328071, 23707515, 23970940, 24386391, 24586253, 24911653, 25082354, 25133483, 25753787, 27682876, 28086098, 28107677, 29139553, 33348917, 33375283, 33838472, 9271416, 9346241, 9632633, 21232017, 17145710, 10593898, 12791687, 15084594, 17047224, 23109003, 29145629, 9135156, 9252186, 9315679, 9346484]
2. Chuk inhibits (majority of sources) or activates A0A8I6ADL6 [BEL-Large-Corpus, BioGRID, CancerCellMap, Cui2007, HINT, HPRD, InnateDB, IntAct, KEGG, Macrophage, NetPath, PhosphoPoint, PhosphoSite, REACH, RLIMS-P, Reactome, SIGNOR, SPIKE, Sparser, TCRcuration, Wang, dbPTM, iPTMnet, phosphoELM; PMID 16219905, 16493072, 17053167, 17379600, 18074035, 18501560, 9252186, 9244310, 10066434, 10074115, 10085062, 10094049, 10469655, 10527519, 10733566, 11042193, 11080499, 11095741, 11113112, 11313968, 11527961, 11809792, 11940602, 12054687, 12138192, 12190313, 12411322, 12486103, 12624112, 12637324, 12730857, 14743216, 15310755, 15389589, 15590691, 15670770, 15856023, 15922746, 16286467, 16319058, 16354686, 17363905, 17384642, 18003900, 18519641, 18922877, 19959994, 20133937, 20434986, 20449947, 20932476, 21765415, 23602409, 24270572, 29958295, 33961781, 35918322, 9346485, 9520446, 9689078, 9721103, 9751059, 9891086, 9914500, 12626540, 16023083, 16737960, 10398585, 10421793, 10723127, 10783893, 12403772, 16007147, 7796813, 8601309, 8657102, 9214631, 10195894, 10329646, 10602462, 10723801, 10880512, 11087742, 12514169, 15145317, 15371334, 15836773, 16153868, 16177806, 16493424, 16965765, 17468758, 17706453, 17965022, 7739562, 7862124, 7878466, 14636585, 10882136, 11858955, 11923072, 14751757, 15210742, 20484017, 21490922, 22953243, 23970940, 25133483, 26930276, 27682876, 28107677, 32457070, 33348917, 9346241, 9509763, 9632633, 17145710, 10593898, 15084594, 23109003, 29145629, 9135156, 9315679, 10329681]
3. Rela inhibits A0A8I6ADL6 [BioGRID, CancerCellMap, Cui2007, DIP, HINT, HPRD, InnateDB, IntAct, Lit-BM-17, MPPI, Macrophage, NetPath, REACH, SPIKE, Wang; PMID 10066434, 10085161, 11231305, 27923823, 30213788, 7628694, 7878004, 8978697, 9057089, 10581242, 11571291, 11801607, 14685242, 14743216, 9426183, 9573251, 9738011, 17003112, 17301240, 10498867, 11533489, 12419806, 12820969, 12927781, 14690596, 15024091, 15125834, 15226358, 15671248, 15722553, 15799966, 15845455, 16094386, 16209943, 16226509, 16280327, 16683270, 16951195, 17612295, 18045535, 18276832, 19020113, 21217772, 21399639, 22081069, 23563313, 23850221, 24457201, 24634218, 25609694, 26496610, 29734393, 33961781, 35271311, 8887627, 8887633, 9135156, 9405619, 9694722, 9751059, 9865693, 15657065, 8139561, 8246997, 9566883, 10329681, 1340770, 21719482, 9990853, 21988832, 11020244, 11287411, 11313474, 16105840, 19219072, 20065107, 20797629, 20980497, 22022389, 24248593, 25520503, 25759022, 26186194, 26463447, 26476452, 7739549, 8657102, 9572494, 10837071, 15145317, 15214841, 15371334, 16493424, 16846590, 16970925, 17561400, 7479848, 7479976, 7831327, 7862124, 10391945, 10969074, 14636585, 33731692, 17145710]
4. Rps6ka1 activates A0A8I6ADL6 [HINT, HPRD, HPRD-phos, Macrophage, PhosphoPoint, PhosphoSite, REACH, RLIMS-P, SIGNOR, SPIKE, Sparser, iPTMnet, phosphoELM; PMID 9214631, 9261139, 9914500, 10723127, 8601309, 9721103, 10398585, 12138192, 12403772, 16007147, 7796813, 8657102, 11821415, 15073170, 16410802, 10096573, 10722693, 10754328, 10764587, 10882136, 11057907, 11266466, 11297557, 11350057, 11502888, 11706022, 11724787, 11752211, 11753679, 12060665, 12068083, 12085227, 12368228, 12419817, 12432072, 12444159, 12527907, 12759443, 14523047, 15128824, 15695387, 15843586, 15856023, 16207329, 16477006, 16619039, 16920985, 17533369, 18453612, 18718914, 18957422, 20385620, 20696840, 20932475, 20966071, 21177808, 21460857, 21700900, 21816815, 27053111, 27254276, 27528614, 28877472, 29050234, 31972002, 32416562, 33762327, 33876201, 33941613, 34030642, 34558646, 34965427, 7479976, 7739562, 7878466, 8550590, 8649784, 9252186, 9351830, 9707608, 9724653, 9734360, 9990852, 10411321, 11152962, 16189514]
5. Nfkb1 activates A0A8I6ADL6 [ACSN, BioGRID, CancerCellMap, Cui2007, DIP, HINT, HPRD, InnateDB, IntAct, KEGG, Lit-BM-17, Macrophage, NetPath, SPIKE, Wang; PMID 1829648, 8096091, 16210649, 7891711, 8631829, 10655476, 11571291, 9426183, 9738011, 14743216, 17003112, 26496610, 33961781, 35271311, 8887676, 9135156, 9865693, 9865694, 9566883, 10329681, 1340770, 21719482, 9315679, 21988832, 11020244, 11313474, 20237821, 20558726, 20980497, 25609649, 26186194, 7739549, 9572494, 10497169, 10837071, 15145317, 15214841, 15371334, 15836773, 16493424, 16513645, 16846590, 16970925, 17561400, 7479848, 7479976, 7628694, 7831327, 7862124, 7867065, 8657102, 9597130, 17145710]
6. Ikbkg activates A0A8I6ADL6 [BioGRID, Cui2007, HINT, HPRD, InnateDB, IntAct, Macrophage, NetPath, PhosphoSite, REACH, SPIKE, Sparser, Wang, iPTMnet, phosphoELM; PMID 11064457, 11830587, 14743216, 15670770, 15749833, 15870263, 16126728, 16319058, 16603398, 16818647, 17363973, 18519641, 18617513, 18957422, 19959994, 21217772, 21811235, 21896478, 23732909, 26496610, 26865630, 32246052, 24369075, 10195894, 10329646, 10602462, 10723801, 10880512, 11087742, 12514169, 15145317, 15371334, 15836773, 16153868, 16177806, 16493424, 16965765, 17468758, 17706453, 17965022, 7739562, 7796813, 7862124, 7878466, 8657102, 18207244, 22435544, 17145710]
7. Btrc inhibits A0A8I6ADL6 [ACSN, BioGRID, HINT, HPRD, InnateDB, LMPID, Lit-BM-17, Macrophage, NCI-PID, NRF2ome, NetPath, SPIKE, Wang; PMID 10066435, 9859996, 17319651, 10075690, 10644755, 10713156, 11027288, 11158290, 12482991, 19053519, 19933270, 20353940, 20638939, 20851351, 24464578, 24912152, 27001857, 32051583, 9990852, 9990853, 10437795, 11850407, 10230406, 10497169, 20558726, 20797629, 22022389, 22388891, 22590978, 25190485, 25900982, 10072378, 10338206, 16189514]
8. A6IC17 inhibits (majority of sources) or activates A0A8I6ADL6 [BEL-Large-Corpus, HINT, HPRD, InnateDB, PhosphoPoint, PhosphoSite, REACH, RLIMS-P, SIGNOR, SPIKE, Sparser, Wang, dbPTM, iPTMnet, phosphoELM; PMID 10421793, 16888014, 19380580, 20449947, 10398585, 10783893, 12138192, 12403772, 16007147, 7796813, 8601309, 8657102, 9721103, 10740266, 10882136, 11312120, 11815618, 15939554, 16199137, 18794072, 25133483, 20717897, 21171089, 21872579, 10329681]
9. Csnk2a1 (Casein kinase II subunit alpha) inhibits (majority of sources) or activates A0A8I6ADL6 [HPRD, HPRD-phos, InnateDB, KEGG, PhosphoNetworks, PhosphoPoint, PhosphoSite, RLIMS-P, SIGNOR, Wang, iPTMnet, phosphoELM; PMID 10398585, 8622692, 10421793, 10723127, 10783893, 12138192, 12167702, 12403772, 16007147, 7796813, 8601309, 8657102, 8668171, 9214631, 9721103, 11673497, 8657113]
10. Csnk2a2 inhibits A0A8I6ADL6 [HPRD, Macrophage, NetworKIN, PhosphoPoint, PhosphoSite, Wang, phosphoELM; PMID 10398585, 10421793, 10723127, 10783893, 12138192, 12403772, 16007147, 17570479, 7796813, 8601309, 8622692, 8657102, 9214631, 9721103, 14580335, 16410802, 9724653]
11. Fbxw11 inhibits A0A8I6ADL6 [ACSN, CancerCellMap, HINT, HPRD, InnateDB, IntAct, NRF2ome, NetPath, SIGNOR, SPIKE, Wang; PMID 10066435, 9859996, 10644755, 10230406, 12165731, 12482991, 14743216, 17698585, 18723677, 24912152, 27565346, 33961781, 36608670, 7479976, 9990853, 16189514]
12. A6IH00 inhibits (majority of sources) or activates A0A8I6ADL6 [CancerCellMap, HINT, HPRD, HPRD-phos, InnateDB, PhosphoPoint, PhosphoSite, SIGNOR, Wang, iPTMnet, phosphoELM; PMID 10783893, 10990461, 19380580, 20449947, 8601309, 9721103, 10398585, 10421793, 12138192, 12403772, 16007147, 7796813, 8657102, 11815618]
13. A6HJQ8 acts on A0A8I6ADL6 [HPRD, PhosphoSite, iPTMnet, phosphoELM; PMID 10398585, 10421793, 10723127, 10783893, 12138192, 12403772, 16007147, 7796813, 8601309, 8657102, 9214631, 9721103, 9707608]
14. Src (Proto-oncogene tyrosine-protein kinase Src) inhibits (majority of sources) or activates A0A8I6ADL6 [CancerCellMap, HINT, HPRD, HPRD-phos, InnateDB, Li2012, NCI-PID, NetPath, PhosphoPoint, PhosphoSite, REACH, RLIMS-P, SIGNOR, SPIKE, Sparser, Wang, iPTMnet, phosphoELM; PMID 9792645, 12429743, 33961781, 8797825, 12432072, 14991073, 18675321, 21459462, 24101387, 24216290, 24637265, 25671697, 34459125]
15. A6IIB5 acts on A0A8I6ADL6 [Macrophage; PMID 10195894, 10329646, 10880512, 11087742, 12514169, 16493424, 17965022, 7739562, 7796813, 7862124, 7878466, 8657102]
16. A0A0G2K100 inhibits A0A8I6ADL6 [HPRD, HPRD-phos, PhosphoNetworks, PhosphoPoint, PhosphoSite, RLIMS-P, SIGNOR, iPTMnet, phosphoELM; PMID 10723127, 8601309, 9214631, 9721103, 10398585, 12138192, 12403772, 16007147, 7796813, 8657102]
17. Map3k7 (Mitogen-activated protein kinase kinase kinase 7) acts on A0A8I6ADL6 [Macrophage; PMID 10195894, 11087742, 12514169, 16493424, 17965022, 7739562, 7796813, 7862124, 7878466, 8657102]
18. Nod2 acts on A0A8I6ADL6 [Macrophage; PMID 10195894, 11087742, 12514169, 16493424, 17965022, 7739562, 7796813, 7862124, 7878466, 8657102]
19. Traf6 activates A0A8I6ADL6 [Macrophage, Wang; PMID 10195894, 11087742, 12514169, 16493424, 17965022, 7739562, 7796813, 7862124, 7878466, 8657102]
20. A6K0W2 acts on A0A8I6ADL6 [Macrophage; PMID 10195894, 10329646, 10880512, 16493424, 7739562, 7796813, 7862124, 7878466, 8657102]
21. Tnf (Tumor necrosis factor) inhibits A0A8I6ADL6 [REACH, Sparser, Wang; PMID 20460401, 24083678, 24349153, 24386331, 25215581, 25888769, 29088783, 29748881, 9363938]
22. A0A0G2K4X8 activates (majority of sources) or inhibits A0A8I6ADL6 [ACSN, CancerCellMap, HINT, HPRD, InnateDB, KEGG-MEDICUS, NetPath, SPIKE, Wang; PMID 10066435, 9859996, 14743216, 10230406, 24912152, 9990852, 9990853, 17145710]
23. Ube2n (Ubiquitin-conjugating enzyme E2 N) acts on A0A8I6ADL6 [Macrophage; PMID 11087742, 12514169, 17965022, 7739562, 7796813, 7862124, 7878466, 8657102]
24. Cul1 inhibits A0A8I6ADL6 [ACSN, CancerCellMap, HINT, HPRD, InnateDB, NetPath, SPIKE, Wang; PMID 10066435, 9859996, 14743216, 17914462, 10713156, 9990852, 17145710]
25. Lck inhibits (majority of sources) or activates A0A8I6ADL6 [HPRD, HPRD-phos, NCI-PID, NetworKIN, PhosphoNetworks, PhosphoPoint, PhosphoSite, SIGNOR, Wang, iPTMnet, phosphoELM; PMID 12429743, 8797825, 9792645, 12432072, 17570479, 14534291]
26. Nfkbib acts on A0A8I6ADL6 [CancerCellMap, HINT, HPRD, NetPath, REACH, SPIKE, Wang; PMID 14743216, 22081069, 33961781, 14636585, 9529147, 17145710]
27. A6JJR8 inhibits A0A8I6ADL6 [Macrophage, NCI-PID, Wang; PMID 14580335, 16410802, 9724653, 8622692, 8668171]
28. Csnk2b (Casein kinase II subunit beta) inhibits A0A8I6ADL6 [HINT, InnateDB, Macrophage, Wang; PMID 10398585, 10764587, 14580335, 16410802, 9724653]
29. Rps6ka3 inhibits A0A8I6ADL6 [HPRD, NetworKIN, PhosphoSite, REACH, SIGNOR, Sparser, iPTMnet, phosphoELM; PMID 17570479, 20385620, 23936765, 26253302, 28314444]
30. A6J6S3 activates A0A8I6ADL6 [NCI-PID, REACH, Sparser, Wang, iPTMnet; PMID 12711606, 19014652, 21459462, 21674813]
31. Arrb1 activates A0A8I6ADL6 [Cui2007, HINT, HPRD, InnateDB, Lit-BM-17, SPIKE, Wang; PMID 15125834, 15173580, 19879840, 16189514]
32. Map3k1 activates A0A8I6ADL6 [BEL-Large-Corpus, REACH, Sparser, Wang; PMID 16681998, 9008162, 9363938, 9689078]
33. Mavs (Mitochondrial antiviral-signaling protein) acts on A0A8I6ADL6 [Macrophage; PMID 16153868, 16177806, 17468758, 17706453]
34. Ptpn13 activates (majority of sources) or inhibits A0A8I6ADL6 [BioGRID, DEPOD, HINT, HPRD, InnateDB, SIGNOR, SPIKE, Wang; PMID 9882613, 11106428, 14743216, 17145710]
35. Rig1 acts on A0A8I6ADL6 [Macrophage; PMID 16153868, 16177806, 17468758, 17706453]
36. A6K8Z0 inhibits A0A8I6ADL6 [CancerCellMap, HINT, HPRD, InnateDB, SPIKE, Wang; PMID 10329681, 20347421, 10437795]
37. Abl1 activates A0A8I6ADL6 [PhosphoSite, SPIKE, iPTMnet, phosphoELM; PMID 14757045, 12167702, 20841568]
38. Btk activates A0A8I6ADL6 [PhosphoNetworks, PhosphoSite, REACH, Wang; PMID 12167702, 12909638, 30887112]
39. Nkiras1 activates A0A8I6ADL6 [CancerCellMap, HPRD, MPPI, NetPath, Reactome, SPIKE, Wang; PMID 10657303, 12672800, 18434448]
40. Rbx1 inhibits A0A8I6ADL6 [ACSN, NRF2ome; PMID 10066435, 9859996, 10230406]
41. A0A0G2K8Y1 activates A0A8I6ADL6 [CancerCellMap, HPRD, NetPath, PhosphoPoint, Wang; PMID 10085062, 14636585]
42. A0A8I5ZXM5 inhibits A0A8I6ADL6 [NCI-PID, PhosphoSite, REACH, SIGNOR, Wang, iPTMnet; PMID 17308110, 23993973]
43. A0A8I6A306 activates (majority of sources) or inhibits A0A8I6ADL6 [SPIKE; PMID 15152190, 19408108]
44. A6HJ49 acts on A0A8I6ADL6 [CancerCellMap, HPRD, MPPI, NetPath, Reactome, SPIKE, Wang; PMID 10657303, 12672800]
45. A6HTX4 acts on A0A8I6ADL6 [HPRD, REACH; PMID 10635328, 31300317]
46. A6J2Q3 activates A0A8I6ADL6 [CancerCellMap, HPRD, NetPath, PhosphoPoint, Wang; PMID 10085062, 14636585]
47. Akt1 (RAC-alpha serine/threonine-protein kinase) acts on A0A8I6ADL6 [Macrophage; PMID 11254732, 11714830]
48. Aurkc activates A0A8I6ADL6 [PhosphoSite, REACH, RLIMS-P, SIGNOR, Sparser; PMID 29050234, 34030642]
49. Casp3 (Caspase-3) activates A0A8I6ADL6 [InnateDB, REACH, SIGNOR; PMID 9367996, 29752472]
50. Grk2 acts on A0A8I6ADL6 [DIP, RLIMS-P; PMID 19008357, 19796012]
51. Grk5 acts on A0A8I6ADL6 [DIP, REACH, iPTMnet; PMID 19008357, 22095977]
52. Pbk acts on A0A8I6ADL6 [REACH, RLIMS-P, Sparser, iPTMnet; PMID 23250755, 24440499]
53. Prkcz (Protein kinase C zeta type) inhibits A0A8I6ADL6 [InnateDB, Wang; PMID 10764587, 12893839]
54. Ube2d2 (Ubiquitin-conjugating enzyme E2 D2) inhibits A0A8I6ADL6 [CancerCellMap, HINT, HPRD, InnateDB, SPIKE, Wang; PMID 10329681, 32051583]
55. Ube2d3 inhibits A0A8I6ADL6 [BioGRID, CancerCellMap, HINT, HPRD, InnateDB, SPIKE, Wang; PMID 10329681, 20347421]
56. A0A8I6AAL1 inhibits A0A8I6ADL6 [SIGNOR; PMID 23136067]
57. A6I5Y6 acts on A0A8I6ADL6 [dbPTM; PMID 8797825]
58. A6J4J4 activates A0A8I6ADL6 [Macrophage, Wang; PMID 16965765]
59. A6JES4 inhibits A0A8I6ADL6 [HuRI, SPIKE; PMID 19668332]
60. A6KKA6 inhibits A0A8I6ADL6 [CancerCellMap, HPRD, NetPath, SIGNOR; PMID 10969074]
61. Capn3 inhibits A0A8I6ADL6 [CancerCellMap, SPIKE; PMID 9873017]
62. Dnaja3 inhibits A0A8I6ADL6 [InnateDB, Wang; PMID 15601829]
63. Grk6 acts on A0A8I6ADL6 [RLIMS-P, iPTMnet; PMID 25881508]
64. Jak2 (Tyrosine-protein kinase JAK2) activates A0A8I6ADL6 [HPRD, PhosphoPoint, Wang; PMID 11493922]
65. Mapk15 acts on A0A8I6ADL6 [PhosphoSite, REACH, RLIMS-P, Sparser; PMID 28467781]
66. Nfe2l2 (Nuclear factor erythroid 2-related factor 2) acts on A0A8I6ADL6 [NRF2ome; PMID 16246346]
67. Nos1 inhibits A0A8I6ADL6 [SPIKE; PMID 17910475]
68. Prkaca activates A0A8I6ADL6 [KEGG, NetPath; PMID 15637292]
69. Prkci (Protein kinase C iota type) acts on A0A8I6ADL6 [HPRD, PhosphoPoint; PMID 10848576]
70. Ptpn1 (Tyrosine-protein phosphatase non-receptor type 1) inhibits A0A8I6ADL6 [DEPOD, HPRD, SIGNOR, SPIKE; PMID 8940099]
71. Rhoa (Transforming protein RhoA) inhibits A0A8I6ADL6 [Cui2007, REACH, Wang; PMID 14741690]
72. Rps6ka2 inhibits A0A8I6ADL6 [SIGNOR, iPTMnet; PMID 20385620]
73. Signalling regulators without a cited paper, each inhibits A0A8I6ADL6: A0A0G2K505, A0A8I6AL23, A6HJ62, A6IMG4, A6KLF1, Fbxl5, Fbxo15, Fbxo31, Fbxo6, Jun, Lpar1, Lpar3, Mapk1, Mapk3, Pebp1, Prkcd, Sp1, Stat5b, Tnfrsf1a [Wang]; Ppara [Cui2007, Wang]
74. Signalling regulators without a cited paper, each activates A0A8I6ADL6: A6HDP1, Atr, C4bpa, Epo, Epor, Il12rb1, Il23a, Il23r, Nr0b2, Nr1h3, Nr2f1, Prkca, Rxra, Traf1, Trex1, Tyk2 [Wang]; Insr [HPRD, PhosphoSite, Wang, iPTMnet, phosphoELM]; Prkcb, Traf2 [Cui2007, Wang]
75. Signalling regulators without a cited paper, each acts on A0A8I6ADL6: Aurkb [PhosphoSite]; F7FJ32 [HPRD, PhosphoSite, iPTMnet, phosphoELM]
76. Rela activates (majority of sources) or inhibits A0A8I6ADL6 [ARACNe-GTEx, ExTRI, FANTOM4, HOCOMOCO, IntAct, JASPAR, KEGG, ReMap, RegNetwork, TRED, TRRUST, DoRothEA confidence A; PMID 11060311, 11744993, 12859951, 12885753, 15499023, 17876798, 18204072, 18981184, 22723832, 23422506, 23450368, 24083678, 25759022, 7775482, 9250151]
77. Nfkb1 activates (majority of sources) or inhibits A0A8I6ADL6 [ENCODE-proximal, ExTRI, FANTOM4, IntAct, KEGG, RegNetwork, TRED, TRRUST, DoRothEA confidence A; PMID 10454561, 11060311, 11744993, 12885753, 15499023, 17709515, 17876798, 7775482, 9250151]
78. Ppara (Peroxisome proliferator-activated receptor alpha) induces transcription of A0A8I6ADL6 [ExTRI, GEREDB, NTNU.Curated, RegNetwork, TRED, TRRUST, DoRothEA confidence A; PMID 10980195, 11981037, 12393563, 14713228, 14976045, 19438714]
79. Nr3c1 induces transcription of A0A8I6ADL6 [ENCODE-proximal, ExTRI, NTNU.Curated, SIGNOR; PMID 11694573, 12361720, 15879558, 7569975]
80. Rel induces transcription of A0A8I6ADL6 [ExTRI, FANTOM4, RegNetwork, TRED, DoRothEA confidence A; PMID 16289774, 7636983, 8700518, 8262046]
81. Rbpj induces transcription of A0A8I6ADL6 [ExTRI, TFactS; PMID 12700242, 16763620]
82. A6IR28 represses transcription of A0A8I6ADL6 [SIGNOR; PMID 23776228]
83. Ctnnb1 represses transcription of A0A8I6ADL6 [TFactS; PMID 16959035]
84. Foxp3 regulates transcription of A0A8I6ADL6 [HTRIdb; PMID 20554955]
85. Parp10 represses transcription of A0A8I6ADL6 [GOA; PMID 23575687]
86. Pgr induces transcription of A0A8I6ADL6 [ExTRI, NTNU.Curated; PMID 12361720]
87. Binding partners, no direction known: A0A8I5Y509 [CancerCellMap, HPRD, NetPath, SPIKE; PMID 14743216, 17145710]; A0A8I6ADL6 [CancerCellMap, HINT, HPRD, NetPath; PMID 10581242, 10655476, 11801607, 10066434, 16951195, 35918322, 10066435, 10657303, 10969074, 14636585, 14685242, 14743216, 16931600, 9426183, 9734360]; A6I5C4 [HPRD, Wang; PMID 9892650]; A6J0D1 [HPRD, HuRI, SPIKE; PMID 16189514, 16713569]; A6KDR5 [CancerCellMap, HINT, HPRD, InnateDB, NetPath, SPIKE, Wang; PMID 14743216, 9751059, 17145710]; Arrb2 [HINT, HPRD, InnateDB; PMID 15125834, 15173580]; Capn1 [HPRD, SPIKE; PMID 10521480, 16189514]; Dynll1 [HPRD, Lit-BM-17; PMID 9372968]; F7F9I0 [HINT, IntAct; PMID 17003112, 26972000, 33961781]; Hdac1 [HINT, HPRD, InnateDB; PMID 12972430, 15536134]; Mcm5 [CancerCellMap, HPRD, NetPath, SPIKE; PMID 14743216, 17145710]; Ncor2 [CancerCellMap, HINT, HPRD, InnateDB, SPIKE, Wang; PMID 12589049, 15536134]; Nfkb2 [CancerCellMap, HINT, HPRD, IntAct, Macrophage, NetPath, SPIKE; PMID 14743216, 33961781, 35271311, 15145317, 15371334, 17145710]; Polrmt [IntAct, SPIKE; PMID 14743216, 17145710]; Rel [CancerCellMap, HINT, HPRD, InnateDB, IntAct, Lit-BM-17, Macrophage, NetPath, SPIKE, Wang; PMID 14743216, 12820969, 16226509, 16888014, 26496610, 33961781, 8887627, 10706725, 25759022, 26186194, 15145317, 15371334, 17145710]; Relb [HINT, IntAct, SPIKE; PMID 12820969, 14743216, 19020113, 33961781, 17145710]; Rps3 [HINT, InnateDB, IntAct; PMID 18045535, 21399639, 24457201]; Rwdd3 [HPRD, SPIKE; PMID 17956732]; Slc25a5 [HPRD, SPIKE; PMID 11287411, 14743216, 17145710]; Tp53 [HINT, HPRD, Lit-BM-17, SPIKE; PMID 11799106, 15969767, 16713569]; Ubb [Cui2007, DIP, Wang; PMID 17206147, 18723677, 24509793]; Ubc [DIP, HINT, IntAct, SPIKE; PMID 17206147, 18723677, 24509793, 10066434, 10570937, 11950839, 17318178, 18539148, 19933270, 20347421]; Ube2d1 [BioGRID, HINT, InnateDB, Lit-BM-17; PMID 9362451, 9409737, 10437795]; Ube2i [BioGRID, HINT, Lit-BM-17; PMID 9734360, 23601649, 9409737]; Vcp [BioGRID, HPRD, SPIKE; PMID 10930447, 9452483, 17145710]